A KEGG organism pathway
Organism: Yersinia aleksiciae (Prokaryotes > Bacteria > Enterobacteria > Yersinia)
The steps and any description are KEGG's general ones. This genome's genes are matched to them by orthology.

Reaction sequence 1 (genes listed for only part of it):
Step 1: Sulfur-carrier protein => Adenylyl-[sulfur-carrier protein]. Sulfur-carrier protein + ATP <=> Adenylyl-[sulfur-carrier protein] + Diphosphate (R07459, EC 2.7.7.73). Catalysed by sulfur carrier protein ThiS adenylyltransferase: ACZ76_07440.
Step 2: Adenylyl-[sulfur-carrier protein] => Thiocarboxy-[sulfur-carrier protein]. [Enzyme]-S-sulfanylcysteine + Adenylyl-[sulfur-carrier protein] + Reduced acceptor <=> AMP + Thiocarboxy-[sulfur-carrier protein] + [Enzyme]-cysteine + Acceptor (R07461, EC 2.8.1.4). Catalysed by tRNA uracil 4-sulfurtransferase: ACZ76_13930.
Step 3: New starting compound: L-Tyrosine => Iminoglycine. L-Tyrosine + S-Adenosyl-L-methionine + Reduced acceptor <=> Iminoglycine + 4-Cresol + 5'-Deoxyadenosine + L-Methionine + Acceptor (R10246, EC 4.1.99.19). Catalysed by 2-iminoacetate synthase: thiH (ACZ76_07455).
Step 4: 1-Deoxy-D-xylulose 5-phosphate + Iminoglycine + Thiocarboxy-[sulfur-carrier protein] => 2-[(2R,5Z)-2-Carboxy-4-methylthiazol-5(2H)-ylidene]ethyl phosphate. 1-Deoxy-D-xylulose 5-phosphate + Iminoglycine + Thiocarboxy-[sulfur-carrier protein] <=> 2-[(2R,5Z)-2-Carboxy-4-methylthiazol-5(2H)-ylidene]ethyl phosphate + Sulfur-carrier protein + 2 H2O (R10247, EC 2.8.1.10). Catalysed by thiazole synthase: ACZ76_07450.
Step 5: 2-[(2R,5Z)-2-Carboxy-4-methylthiazol-5(2H)-ylidene]ethyl phosphate => 2-(2-Carboxy-4-methylthiazol-5-yl)ethyl phosphate. Reaction R09977. No gene is listed for this step.
Step 6: New starting compound: Aminoimidazole ribotide => 4-Amino-2-methyl-5-(phosphooxymethyl)pyrimidine. Aminoimidazole ribotide + S-Adenosyl-L-methionine <=> 4-Amino-2-methyl-5-(phosphooxymethyl)pyrimidine + 5'-Deoxyadenosine + L-Methionine + Formate + CO (R03472, EC 4.1.99.17). Catalysed by phosphomethylpyrimidine synthase: ACZ76_07430.
Step 7: 4-Amino-2-methyl-5-(phosphooxymethyl)pyrimidine => 4-Amino-5-hydroxymethyl-2-methylpyrimidine diphosphate. ATP + 4-Amino-2-methyl-5-(phosphooxymethyl)pyrimidine <=> ADP + 4-Amino-5-hydroxymethyl-2-methylpyrimidine diphosphate (R04509, EC 2.7.4.7). Catalysed by hydroxymethylpyrimidine/phosphomethylpyrimidine kinase: ACZ76_03665.
Step 8: 4-Amino-5-hydroxymethyl-2-methylpyrimidine diphosphate + 2-(2-Carboxy-4-methylthiazol-5-yl)ethyl phosphate => Thiamin monophosphate. 4-Amino-5-hydroxymethyl-2-methylpyrimidine diphosphate + 2-(2-Carboxy-4-methylthiazol-5-yl)ethyl phosphate <=> Thiamin monophosphate + Diphosphate + CO2 (R10712, EC 2.5.1.3). Catalysed by thiamine-phosphate pyrophosphorylase: ACZ76_07435.
Step 9: Thiamin monophosphate => Thiamin diphosphate. ATP + Thiamin monophosphate <=> ADP + Thiamin diphosphate (R00617, EC 2.7.4.16). Catalysed by thiamine-monophosphate kinase: ACZ76_13905.

Reaction sequence 2 (genes listed for only part of it):
Step 1: 5-(2-Hydroxyethyl)-4-methylthiazole => 4-Methyl-5-(2-phosphooxyethyl)thiazole. Reaction R04448. No gene is listed for this step.
Step 2: New starting compound: 4-Amino-5-hydroxymethyl-2-methylpyrimidine => 4-Amino-2-methyl-5-(phosphooxymethyl)pyrimidine. ATP + 4-Amino-5-hydroxymethyl-2-methylpyrimidine <=> ADP + 4-Amino-2-methyl-5-(phosphooxymethyl)pyrimidine (R03471, EC 2.7.1.49). Catalysed by hydroxymethylpyrimidine/phosphomethylpyrimidine kinase: ACZ76_03665.
Step 3: 4-Amino-2-methyl-5-(phosphooxymethyl)pyrimidine => 4-Amino-5-hydroxymethyl-2-methylpyrimidine diphosphate. Reaction R04509 (ACZ76_03665), as in step 7 of reaction sequence 1.
Step 4: 4-Amino-5-hydroxymethyl-2-methylpyrimidine diphosphate + 4-Methyl-5-(2-phosphooxyethyl)thiazole => Thiamin monophosphate. 4-Amino-5-hydroxymethyl-2-methylpyrimidine diphosphate + 4-Methyl-5-(2-phosphooxyethyl)thiazole <=> Diphosphate + Thiamin monophosphate (R03223, EC 2.5.1.3). Catalysed by thiamine-phosphate pyrophosphorylase: ACZ76_07435.

Further reactions:
  Thiamin monophosphate => Thiamine. Thiamin monophosphate + H2O <=> Thiamine + Orthophosphate (R02135, EC 3.1.3.100). Catalysed by ribosome biogenesis GTPase / thiamine phosphate phosphatase: ACZ76_11085.
  Thiamin diphosphate => Thiamin monophosphate. Thiamin diphosphate + H2O <=> Thiamin monophosphate + Orthophosphate (R00615, EC 3.6.1.-). Catalysed by ribosome biogenesis GTPase / thiamine phosphate phosphatase: ACZ76_11085.
  Thiamin diphosphate => Thiamin triphosphate. Thiamin diphosphate + ADP <=> Thiamin triphosphate + AMP (R11319, EC 2.7.4.3). Catalysed by adenylate kinase: adk (ACZ76_14220).
  Thiamine => Thiamin monophosphate. ATP + Thiamine <=> ADP + Thiamin monophosphate (R02134, EC 2.7.1.89). Catalysed by thiamine kinase: ACZ76_17345.
  D-Glyceraldehyde 3-phosphate + Pyruvate => 1-Deoxy-D-xylulose 5-phosphate. Pyruvate + D-Glyceraldehyde 3-phosphate <=> 1-Deoxy-D-xylulose 5-phosphate + CO2 (R05636, EC 2.2.1.7). Catalysed by 1-deoxy-D-xylulose-5-phosphate synthase: ACZ76_13915.
  [Enzyme]-cysteine + L-Cysteine => [Enzyme]-S-sulfanylcysteine. [Enzyme]-cysteine + L-Cysteine <=> [Enzyme]-S-sulfanylcysteine + L-Alanine (R07460, EC 2.8.1.7). Catalysed by cysteine desulfurase: ACZ76_03825.

This pathway is Thiamine metabolism - Yersinia aleksiciae.
KEGG pathway yak00730
Class: Metabolism > Metabolism of cofactors and vitamins

Modules complete in this genome:
  Thiamine biosynthesis, prokaryotes, AIR (+ DXP/tyrosine) => TMP/TPP (M00127)
